EMBL GEMs Bacillus alkalitelluris DSM 16976: Oxidative Phosphorylation
Organism: Bacillus alkalitelluris DSM 16976
17 reactions and 21 genes.
The model file names no subsystems; reactions are grouped by the subsystem or pathway that their identifiers have in BiGG, VMH, KEGG or MetaCyc, so a group may be only a fragment of its pathway.

1. Calcium transport via ABC system (CA2abc), EC 3.6.3.8
   ATP [cytosol] + H2O [cytosol] + Calcium [extracellular space] → ADP [cytosol] + Calcium [cytosol] + H+ [cytosol] + Phosphate [cytosol]
   Genes: WP_078549666.1

2. Glycerol-3-phosphate dehydrogenase (ubiquinone-8) (G3PD5)
   Glycerol 3-phosphate + Ubiquinone-8 → Dihydroxyacetone phosphate + Ubiquinol-8  (cytosol)
   Genes: WP_078545245.1

3. Glycerol-3-phosphate dehydrogenase (demethylmenaquinone-8) (G3PD7), EC 1.1.99.5
   2-Demethylmenaquinone 8 + Glycerol 3-phosphate → 2-Demethylmenaquinol 8 + Dihydroxyacetone phosphate  (cytosol)
   Genes: WP_078545245.1

4. Glucose dehydrogenase (ubiquinone-8 as acceptor) (periplasm) (GLCDpp)
   Ubiquinone-8 [cytosol] + D-Glucose [periplasm] + H2O [periplasm] → Ubiquinol-8 [cytosol] + D-Gluconate [periplasm] + H+ [periplasm]
   Genes: WP_078550134.1

5. L-Lactate dehydrogenase (ubiquinone) (L_LACD2), EC 1.1.2.3
   L-Lactate + Ubiquinone-8 → Pyruvate + Ubiquinol-8  (cytosol)
   Genes: WP_078544514.1 and WP_078544515.1 and WP_078544516.1

6. NADH dehydrogenase (ubiquinone-8 ) (NADH5)
   H+ + NADH + Ubiquinone-8 → NAD+ + Ubiquinol-8  (cytosol)
   Genes: WP_078543447.1

7. NADPH Quinone Reductase (Ubiquinone-8) (NADPHQR2)
   H+ + NADPH + Ubiquinone-8 → NADP+ + Ubiquinol-8  (cytosol)
   Genes: WP_078546840.1

8. NAD transhydrogenase (NADTRHD), EC 1.6.1.3
   NAD+ + NADPH → NADH + NADP+  (cytosol)
   Genes: WP_078544962.1

9. Nitrate reductase (Ubiquinol-8) (NO3R1)
   2 H+ [cytosol] + Nitrate [cytosol] + Ubiquinol-8 [cytosol] → H2O [cytosol] + Nitrite [cytosol] + Ubiquinone-8 [cytosol] + 2 H+ [extracellular space]

10. Nitrite Reductase (NADH) (NTRIR2x), EC 1.7.1.4
   5 H+ + 3 NADH + Nitrite → 2 H2O + 3 NAD+ + Ammonium  (cytosol)
   Genes: WP_078544099.1 or (WP_078547798.1 and WP_078547799.1)

11. QRr
   H+ + NADPH + Ubiquinone → NADP+ + Ubiquinol  (cytosol)
   Genes: WP_078549662.1

12. Thioredoxin reductase (NADPH) (TRDR), EC 1.8.1.9
   H+ + NADPH + Oxidized thioredoxin → NADP+ + Reduced thioredoxin  (cytosol)
   Genes: WP_078543299.1 or WP_078543495.1 or WP_078543949.1 or WP_078544234.1 or WP_078546030.1 or WP_078546330.1 or WP_078550714.1

13. Glycerol-3-phosphate dehydrogenase (menaquinone-8) (G3PD6)
   Glycerol 3-phosphate + Menaquinone 8 → Dihydroxyacetone phosphate + Menaquinol 8  (cytosol)
   Genes: WP_078545245.1

14. Nitrate reductase (Menaquinol-8) (NO3R2)
   2 H+ [cytosol] + Menaquinol 8 [cytosol] + Nitrate [cytosol] → H2O [cytosol] + Menaquinone 8 [cytosol] + Nitrite [cytosol] + 2 H+ [extracellular space]

15. L-Lactate dehydrogenase (menaquinone) (L_LACD3), EC 1.1.2.3
   L-Lactate + Menaquinone 8 → Menaquinol 8 + Pyruvate  (cytosol)
   Genes: WP_078544514.1 and WP_078544515.1 and WP_078544516.1

16. NADH dehydrogenase (menaquinone-8 & 0 protons) (NADH10)
   H+ + Menaquinone 8 + NADH → Menaquinol 8 + NAD+  (cytosol)
   Genes: WP_078548831.1

17. NADPH Quinone Reductase (Menaquinone-8) (NADPHQR3)
   H+ + Menaquinone 8 + NADPH → Menaquinol 8 + NADP+  (cytosol)
   Genes: WP_078548831.1

Genes: WP_078549666.1, WP_078545245.1, WP_078550134.1, WP_078544514.1, WP_078544515.1, WP_078544516.1, WP_078548831.1, WP_078543447.1, WP_078546840.1, WP_078544962.1, WP_078544099.1, WP_078547798.1, WP_078547799.1, WP_078549662.1, WP_078543299.1, WP_078543495.1, WP_078543949.1, WP_078544234.1, WP_078546030.1, WP_078546330.1, WP_078550714.1